One subsystem of EMBL GEMs Peanut witches broom phytoplasma NTU2011, a genome-scale metabolic model of Peanut witches broom phytoplasma NTU2011: 26 reactions and 1 gene.
The model file names no subsystems; reactions are grouped by the subsystem or pathway that their identifiers have in BiGG, VMH, KEGG or MetaCyc, so a group may be only a fragment of its pathway.

- Acetaldehyde [extracellular space] <-> Acetaldehyde [cytosol]. Acetaldehyde reversible transport, spontaneous (no gene).
- 2-Oxoglutarate [cytosol] + L-Malate [extracellular space] <-> L-Malate [cytosol] + 2-Oxoglutarate [extracellular space]. Alpha ketoglutaratemalate transporter, no gene assigned.
- L-Alanine [extracellular space] + H+ [extracellular space] <-> L-Alanine [cytosol] + H+ [cytosol]. L alanine reversible transport via proton symport, no gene assigned.
- L-Arginine [extracellular space] + H+ [extracellular space] -> L-Arginine [cytosol] + H+ [cytosol]. L arganine reversible transport via proton symport, no gene assigned.
- L-Aspartate [extracellular space] + 3 H+ [extracellular space] -> L-Aspartate [cytosol] + 3 H+ [cytosol]. L-asparate transport via proton symport (3 H), no gene assigned.
- Benzoate [extracellular space] <-> Benzoate [cytosol]. Benzoate transport (diffusion), spontaneous (no gene).
- Citrate [extracellular space] + H+ [extracellular space] -> Citrate [cytosol] + H+ [cytosol]. Citrate reversible transport via symport, encoded by WP_004995298.1.
- CO2 [extracellular space] <-> CO2 [cytosol]. CO2 transporter via diffusion, spontaneous (no gene).
- Deoxyuridine [extracellular space] + H+ [extracellular space] -> Deoxyuridine [cytosol] + H+ [cytosol]. Deoxyuridine transport in via proton symport, no gene assigned.
- Ethanolamine [extracellular space] <-> Ethanolamine [cytosol]. Ethanolamine transport via diffusion  extracellular, no gene assigned.
- H2O [extracellular space] <-> H2O [cytosol]. H2O transport via diffusion, spontaneous (no gene).
- Hydrogen sulfide [extracellular space] <-> Hydrogen sulfide [cytosol]. H2St, spontaneous (no gene).
- Sodium [extracellular space] + Bicarbonate [extracellular space] <-> Bicarbonate [cytosol] + Sodium [cytosol]. HCO3 NAt, no gene assigned.
- H+ [extracellular space] + Potassium [extracellular space] -> H+ [cytosol] + Potassium [cytosol]. Potassium reversible transport  via proton symport, no gene assigned.
- H+ [extracellular space] + L-Lysine [extracellular space] -> H+ [cytosol] + L-Lysine [cytosol]. L lysine reversible transport via proton symport, no gene assigned.
- H+ [extracellular space] + L-Methionine [extracellular space] <-> H+ [cytosol] + L-Methionine [cytosol]. L methionine reversible transport via proton symport, no gene assigned.
- 2 Sodium [cytosol] + 3 H+ [extracellular space] -> 3 H+ [cytosol] + 2 Sodium [extracellular space]. Sodium proton antiporter (H:NA is 1.5), no gene assigned.
- Ammonium [extracellular space] <-> Ammonium [cytosol]. Ammonia reversible transport, spontaneous (no gene).
- H2O [cytosol] + NMN [extracellular space] -> H+ [cytosol] + Nicotinamide [cytosol] + Alpha-D-Ribose 5-phosphate [cytosol]. NMN transport via NMN glycohydrolase (EC 3.2.2.14), no gene assigned.
- O2 [extracellular space] <-> O2 [cytosol]. O2 transport  diffusion, spontaneous (no gene).
- H+ [extracellular space] + Phosphate [extracellular space] <-> H+ [cytosol] + Phosphate [cytosol]. Phosphate reversible transport via symport, no gene assigned.
- Pyridoxine [extracellular space] <-> Pyridoxine [cytosol]. Pyridoxine transport via diffusion, no gene assigned.
- H+ [extracellular space] + Pyruvate [extracellular space] <-> H+ [cytosol] + Pyruvate [cytosol]. Pyruvate transport in via proton symport, no gene assigned.
- Sodium [extracellular space] + L-Serine [extracellular space] -> Sodium [cytosol] + L-Serine [cytosol]. L-serine via sodium symport, no gene assigned.
- H+ [extracellular space] + Thiamin [extracellular space] -> H+ [cytosol] + Thiamin [cytosol]. Thiamine transport in via proton symport, no gene assigned.
- Xanthine [extracellular space] <-> Xanthine [cytosol]. Xanthine reversible transport, no gene assigned.

Subsystem: Transport, extracellular